Isoleucine Biosynthesis (SMP0398262, PW409063)

Organism: Bacteroides sp. D20
Category: Metabolite Pathway / Metabolic
Propagated by homology from SMP0000838

Description
Isoleucine biosynthesis begins with L-threonine from the threonine biosynthesis pathway. L-threonine interacts with threonine dehydratase biosynthetic releasing water, a hydrogen ion and (2Z)-2-aminobut-2-enoate. The latter is isomerized into a 2-iminobutanoate which interacts with water and a hydrogen ion spontaneously, resulting in the release of ammonium and 2-ketobutyric acid. 2-ketobutyric acid reacts with pyruvic acid and hydrogen ions through an acetohydroxybutanoate synthase / acetolactate synthase 2 resulting in carbon dioxide and (S)-2-Aceto-2-hydroxybutanoic acid. (S)-2-Aceto-2-hydroxybutanoic acid is reduced by an NADPH driven acetohydroxy acid isomeroreductase releasing NADP and acetohydroxy acid isomeroreductase. The latter compound is dehydrated by a dihydroxy acid dehydratase resulting in 3-methyl-2-oxovaleric acid. This compound reacts in a reversible reaction with L-glutamic acid through a Branched-chain-amino-acid aminotransferase resulting in oxoglutaric acid and L-isoleucine. L-isoleucine can also be transported into the cytoplasm through two different methods: a branched chain amino acid ABC transporter or a branched chain amino acid transporter BrnQy.

Reactions among these elements
1.  (2Z)-2-aminobut-2-enoate => 2-iminobutanoate
2. 2-iminobutanoate + Water + Hydrogen Ion => Ammonium + 2-Ketobutyric acid
3. 3-Methyl-2-oxovaleric acid <=> 2-Keto-3-methyl-valerate

Proteins
Cysteine synthase A; Uncharacterized protein; Ketol-acid reductoisomerase

Genes in the diagram
ilvB, HMPREF0969_02226

Compounds and other labels in the diagram
 (2Z)-2-aminobut-2-enoate; (R) 2,3-Dihydroxy-3-methylvalerate; (S)-2-Aceto-2-hydroxybutanoic acid; 2-iminobutanoate; 2-Keto-3-methyl-valerate; 2-Ketobutyric acid; 3-Methyl-2-oxovaleric acid; Adenosine diphosphate; Adenosine triphosphate; Ammonium; Carbon dioxide; D-Alanyl-D-alanine; Hydrogen Ion; L-Glutamic acid; L-Isoleucine; L-Threonine; NADP; NADPH; Oxoglutaric acid; Phosphate; Protein; Pyruvic acid; Sodium; Water